Type IV secretion system in Dickeya dadantii 3937

Genome GCF_000147055.1 (Gammaproteobacteria); 15 of 18 orthologous groups present.

- VirB1, Type IV secretion system lytic transglycosylase VirB1 (COG6031): DDA3937_RS13835 (WP_033111947.1, 215 aa)
- VirB2, Type IV secretion/DNA transfer system pilin VirB2/TrbC (COG3838): DDA3937_RS04000 (WP_013316520.1, 115 aa)
- VirB3, Type IV secretion system core protein VirB3 (COG3702): DDA3937_RS13845 (WP_033111948.1, 915 aa)
- VirB4, Type IV secretion system ATPase VirB4 (COG3451): DDA3937_RS04010 (WP_033111630.1, 816 aa), DDA3937_RS13845 (WP_033111948.1, 915 aa)
- VirB6, Type IV secretion/DNA transfer system core protein VirB6, VirB6//TrbL family (COG3704): DDA3937_RS13855 (WP_013318596.1, 342 aa)
- VirB8, Type IV secretion/DNA transfer system core protein VirB8 (COG3736): DDA3937_RS13860 (WP_013318597.1, 227 aa)
- VirB9, Type IV secretion/DNA transfer system protein VirB9/TraO/TrbG/CagX (COG3504): DDA3937_RS04030 (WP_042318124.1, 298 aa), DDA3937_RS13865 (WP_013318598.1, 297 aa)
- VirB10, Type IV secretion/DNA transfer system protein VirB10/TraF (COG2948): DDA3937_RS04035 (WP_033111634.1, 412 aa), DDA3937_RS13870 (WP_013318599.1, 402 aa)
- VirB11, Type IV secretion system ATPase VirB11/Archaellum biosynthesis ATPase ArlI/FlaI (COG0630): DDA3937_RS13875 (WP_013318600.1, 338 aa)
- VirD2, Type IV secretion/DNA transfer system DNA endonuclease (relaxase) VirD2 (COG3843): DDA3937_RS03910 (WP_033111624.1, 646 aa)
- VirD4, Type IV secretion/DNA transfer system ATPase VirD4/TraG/TraD (COG3505): DDA3937_RS13885 (WP_081441344.1, 587 aa)
- TraF, Type IV secretion/DNA transfer system protease TraF (COG4959): DDA3937_RS03905 (WP_013316497.1, 181 aa)
- TrbD, Type IV secretion/DNA transfer system protein TrbD, VirB3/TrbD family (COG5268): DDA3937_RS04005 (WP_013316521.1, 90 aa)
- TrbF, Type IV secretion/DNA transfer system protein TrbF, VirB8/TrbF family (COG3701): DDA3937_RS04025 (WP_033111633.1, 234 aa)
- TrbL, Type IV secretion/DNA transfer system protein TrbL, VirB6//TrbL family (COG3846): DDA3937_RS04020 (WP_033111632.1, 387 aa)
Not found in this genome: VirB5 (COG6032), VirB7 (COG6033), VirJ (COG3946)
